Tryptophan metabolism - Corynebacterium comes
KEGG pathway ccoe00380
Organism: Corynebacterium comes (Prokaryotes > Bacteria > Actinomycetota > Corynebacterium)
The steps and any description are KEGG's general ones. This genome's genes are matched to them by orthology.
Class: Metabolism > Amino acid metabolism

Reactions
  3-Hydroxyanthranilate => Cinnavalininate. 2 3-Hydroxyanthranilate + 4 Oxygen <=> Cinnavalininate + 2 Superoxide + 2 Hydrogen peroxide + 2 H+ (R02670, EC 1.11.1.6). Catalysed by catalase: katA (CETAM_01375), katE (CETAM_09975).
  Indole-3-acetaldehyde => Indole-3-acetate. Indole-3-acetaldehyde + NAD+ + H2O <=> Indole-3-acetate + NADH + H+ (R02678, EC 1.2.1.3). Catalysed by aldehyde dehydrogenase (NAD+): gabD1 (CETAM_00360), geoB (CETAM_10290).
  (Indol-3-yl)acetamide => Indole-3-acetate. (Indol-3-yl)acetamide + H2O <=> Indole-3-acetate + Ammonia (R03096, EC 3.5.1.4). Catalysed by amidase: nylA (CETAM_12530).
  2-Oxoadipate => Glutaryl-CoA. 2-Oxoadipate + CoA + NAD+ <=> Glutaryl-CoA + CO2 + NADH + H+ (R01933, EC 1.2.1.-). Catalysed by dihydrolipoyl dehydrogenase: lpd (CETAM_01735).
  Glutaryl-CoA => Crotonoyl-CoA. Glutaryl-CoA + Electron-transferring flavoprotein <=> Crotonoyl-CoA + Reduced electron-transferring flavoprotein + CO2 (R02488, EC 1.3.8.6). Catalysed by glutaryl-CoA dehydrogenase: mmgC (CETAM_10630), acdA (CETAM_13010).
  Crotonoyl-CoA => (S)-3-Hydroxybutanoyl-CoA. (S)-3-Hydroxybutanoyl-CoA <=> Crotonoyl-CoA + H2O (R03026, EC 4.2.1.17). Catalysed by enoyl-CoA hydratase: echA1 (CETAM_03010).
  Acetoacetyl-CoA => Acetyl-CoA. 2 Acetyl-CoA <=> CoA + Acetoacetyl-CoA (R00238, EC 2.3.1.9). Catalysed by acetyl-CoA C-acetyltransferase: CETAM_01600, thlA (CETAM_10215), CETAM_10670.
  5-Hydroxyindoleacetaldehyde => 5-Hydroxyindoleacetate. 5-Hydroxyindoleacetaldehyde + NAD+ + H2O <=> 5-Hydroxyindoleacetate + H+ + NADH (R04903, EC 1.2.1.3). Catalysed by aldehyde dehydrogenase (NAD+): gabD1, geoB.
